# Glycerophospholipid metabolism - Spirosoma radiotolerans
KEGG pathway srd00564
Organism: Spirosoma radiotolerans (Prokaryotes > Bacteria > Bacteroidota > Spirosoma)
The steps and any description are KEGG's general ones. This genome's genes are matched to them by orthology.
Only part of this genome's gene assignments is listed here.
Class: Metabolism > Lipid metabolism

Phosphatidylethanolamine (PE) biosynthesis, PA => PS => PE (module M00093, complete in this genome):
(1) Phosphatidate => CDP-diacylglycerol. CTP + Phosphatidate <=> Diphosphate + CDP-diacylglycerol (R01799, EC 2.7.7.41). Catalysed by phosphatidate cytidylyltransferase: SD10_09865.
(2) CDP-diacylglycerol => Phosphatidylserine. CDP-diacylglycerol + L-Serine <=> CMP + Phosphatidylserine (R01800, EC 2.7.8.8). Catalysed by CDP-diacylglycerol---serine O-phosphatidyltransferase: SD10_17005.
(3) Phosphatidylserine => Phosphatidylethanolamine. Phosphatidylserine <=> Phosphatidylethanolamine + CO2 (R02055, EC 4.1.1.65). Catalysed by phosphatidylserine decarboxylase: SD10_27490.

Further reactions:
1,2-Diacyl-sn-glycerol => Phosphatidate. ATP + 1,2-Diacyl-sn-glycerol <=> ADP + Phosphatidate (R02240, EC 2.7.1.107). Catalysed by diacylglycerol kinase (ATP): SD10_07305; diacylglycerol kinase (ATP): SD10_07640.
Phosphatidylcholine => Choline phosphate + 1,2-Diacyl-sn-glycerol. Phosphatidylcholine + H2O <=> 1,2-Diacyl-sn-glycerol + Choline phosphate (R01312, EC 3.1.4.3). Catalysed by phospholipase C: SD10_16270.
sn-Glycero-3-phosphocholine => sn-Glycerol 3-phosphate + Choline. sn-Glycero-3-phosphocholine + H2O <=> Choline + sn-Glycerol 3-phosphate (R01030, EC 3.1.4.46). Catalysed by glycerophosphoryl diester phosphodiesterase: SD10_05250, SD10_06435, SD10_11055, SD10_16975, SD10_25855.
sn-Glycerol 3-phosphate <=> Glycerone phosphate. sn-Glycerol 3-phosphate + NAD+ <=> Glycerone phosphate + NADH + H+ (R00842, EC 1.1.1.94). Catalysed by glycerol-3-phosphate dehydrogenase (NAD(P)+): SD10_07395.
1-Acyl-sn-glycerol 3-phosphate => Phosphatidate. Phosphatidate + CoA <=> 1-Acyl-sn-glycerol 3-phosphate + Acyl-CoA (R02241, EC 2.3.1.51). Catalysed by 1-acyl-sn-glycerol-3-phosphate acyltransferase: SD10_24635, SD10_27560.
sn-Glycerol 3-phosphate <=> Glycerone phosphate. sn-Glycerol 3-phosphate + NADP+ <=> Glycerone phosphate + NADPH + H+ (R00844, EC 1.1.1.94). Catalysed by glycerol-3-phosphate dehydrogenase (NAD(P)+): SD10_07395.
sn-Glycerol 3-phosphate <=> Glycerone phosphate. sn-Glycerol 3-phosphate + FAD <=> Glycerone phosphate + FADH2 (R00848, EC 1.1.5.3). Catalysed by glycerol-3-phosphate dehydrogenase: SD10_22790.
sn-Glycerol 3-phosphate => 1-Acyl-sn-glycerol 3-phosphate. Acyl phosphate + sn-Glycerol 3-phosphate <=> 1-Acyl-sn-glycerol 3-phosphate + Orthophosphate (R12241, EC 2.3.1.275). Catalysed by acyl phosphate:glycerol-3-phosphate acyltransferase: SD10_23165.
Phosphatidylethanolamine => Ethanolamine phosphate + 1,2-Diacyl-sn-glycerol. Phosphatidylethanolamine + H2O <=> 1,2-Diacyl-sn-glycerol + Ethanolamine phosphate (R02052, EC 3.1.4.3). Catalysed by phospholipase C: SD10_16270.
Ethanolamine <=> Acetaldehyde. Ethanolamine <=> Acetaldehyde + Ammonia (R00749, EC 4.3.1.7). Catalysed by ethanolamine ammonia-lyase large subunit: SD10_14380; ethanolamine ammonia-lyase small subunit: SD10_14375.
sn-Glycero-3-phosphoethanolamine => Ethanolamine + sn-Glycerol 3-phosphate. sn-Glycero-3-phosphoethanolamine + H2O <=> Ethanolamine + sn-Glycerol 3-phosphate (R01470, EC 3.1.4.46). Catalysed by glycerophosphoryl diester phosphodiesterase: SD10_05250, SD10_06435, SD10_11055, SD10_16975, SD10_25855.
Phosphatidylglycerophosphate => Phosphatidylglycerol. Phosphatidylglycerophosphate + H2O <=> Phosphatidylglycerol + Orthophosphate (R02029, EC 3.1.3.27). Catalysed by phosphatidylglycerophosphatase A: SD10_19895.
Phosphatidylglycerol => 1,2-Diacyl-sn-glycerol + 1,2-Diacyl-sn-glycerol. Phosphatidylglycerol + H2O <=> 1,2-Diacyl-sn-glycerol + sn-Glycerol 3-phosphate (R02027, EC 3.1.4.3). Catalysed by phospholipase C: SD10_16270.

Modules complete in this genome:
Phosphatidylethanolamine (PE) biosynthesis, PA => PS => PE (M00093)
